Organism: Polaribacter porphyrae. Proteins placed by automatic annotation (unreviewed entries).

Sub-pathway: CMP-3-deoxy-D-manno-octulosonate from 3-deoxy-D-manno-octulosonate and CTP
Step 1 of 1: 3-deoxy-manno-octulosonate cytidylyltransferase (EC 2.7.7.38). Genes: kdsB (BTO18_06260, A0A2S7WNG2)
  3-deoxy-alpha-D-manno-oct-2-ulosonate + CTP = CMP-3-deoxy-beta-D-manno-octulosonate + diphosphate [RHEA:23448]

Pathway: CMP-3-deoxy-D-manno-octulosonate biosynthesis (nucleotide-sugar biosynthesis) in Polaribacter porphyrae.
